Apoptosis - multiple species - Frieseomelitta varia
KEGG pathway fvi04215
Organism: Frieseomelitta varia (Eukaryotes > Animals > Insects > Hymenoptera)
Derived from the reference map by orthology, which does not show that the pathway is active here.
Class: Cellular Processes > Cell growth and death

Interactions and regulation (reference wiring, genes placed by orthology):
  Key: -> activation, -| inhibition, => induced expression, =| repressed expression, --- binding, -+- dissociation, ..> indirect effect, -/- lost interaction, ... state change.
  Fadd -> Dredd
  Dredd -> 122528568 [CASP7]/122532654 [CASP7]
  HtrA2 -| Diap2/Det
  Diap2/Det -| 122528568 [CASP7]/122532654 [CASP7]
  Septin4 -| Diap2/Det
  CytC/122527681 [CYC] -> 122533575 [APAF1]
  wgn -> bsk (indirect effect)
  bsk -> 122533575 [APAF1] (indirect effect)
  122533575 [APAF1] -> Dronc
  Dronc -> 122528568 [CASP7]/122532654 [CASP7]; 122533772 [DCP1]
  122529679 [BUFFY] -| 122533575 [APAF1] (indirect effect)
  122529421 [BIRC7_8] -| 122528568 [CASP7]/122532654 [CASP7]; 122533772 [DCP1]
  122529421 [BIRC7_8] -| Dronc (ubiquitination)

Genes:
  Fadd (122538892): fas-associated death domain protein [K02373]
  Dredd (122530438): caspase-8-like [K04398; EC 3.4.22.61]
  122528568: caspase-1-like [K04397; EC 3.4.22.60]
  122532654: caspase-like [K04397; EC 3.4.22.60]
  122538049: uncharacterized protein LOC122538049 [K04570]
  CytC (122530358): cytochrome c [K08738]
  122527681: cytochrome c-1-like [K08738]
  122533575: apoptotic protease-activating factor 1-like isoform X1 [K02084]
  HtrA2 (122531742): serine protease HTRA2, mitochondrial isoform X1 [K08669; EC 3.4.21.108]
  Septin4 (122529939): septin-2 isoform X1 [K16943]
  Diap2 (122529417): putative inhibitor of apoptosis isoform X1 [K16060]
  Det (122536581): baculoviral IAP repeat-containing protein 5 [K08731]
  wgn (122529874): tumor necrosis factor receptor superfamily member wengen [K16679]
  bsk (122536808): stress-activated protein kinase JNK [K04440; EC 2.7.11.24]
  Dronc (122533047): caspase-6 isoform X1 [K20009; EC 3.4.22.-]
  122533772: caspase-3-like [K20008; EC 3.4.22.-]
  122529679: uncharacterized protein LOC122529679 [K20017]
  122529421: death-associated inhibitor of apoptosis 1-like [K16061]
  Atg6 (122528357): beclin-1-like protein isoform X1 [K08334]
  Bruce (122531787): baculoviral IAP repeat-containing protein 6 isoform X1 [K10586; EC 2.3.2.23]
